XMP biosynthesis via de novo pathway in Neptunomonas japonica JAMM 1380

Class: Purine metabolism. Proteins placed by automatic annotation (unreviewed entries).

Sub-pathway: XMP from IMP
Step 1 of 1: IMP dehydrogenase (EC 1.1.1.205). Genes: guaB (NEJAP_0866, A0A7R6PFT5)
  IMP + NAD(+) + H2O = XMP + NADH + H(+) [RHEA:11708]
